D-alanine biosynthesis in Nocardioides piscis

Class: Amino-acid biosynthesis. Proteins placed by automatic annotation (unreviewed entries).

Sub-pathway: D-alanine from L-alanine
Step 1 of 1: alanine racemase (EC 5.1.1.1). Genes: G7071_08315 (A0A6G7YFM0)
  L-alanine = D-alanine [RHEA:20249]
